A KEGG organism pathway
Organism: Mycobacterium paraintracellulare (Prokaryotes > Bacteria > Actinomycetota > Mycobacterium)
Genes are placed on KEGG's reference pathway by orthology. The organism may not use every step.

[Reactions]
Long-chain acyl-CoA + Primary alcohol => Wax ester. Long-chain acyl-CoA + Long-chain alcohol <=> CoA + Wax ester (R13459, EC 2.3.1.75). Catalysed by wax synthase / diacylglycerol O-acyltransferase: OCQ_03110, OCQ_06450, OCQ_11860, OCQ_15140, OCQ_18150, OCQ_27060, OCQ_33160, OCQ_41660, OCQ_49750.
Long-chain acyl-CoA => Long-chain alcohol. Long-chain acyl-CoA + 2 NADPH + 2 H+ <=> Long-chain alcohol + 2 NADP+ + CoA (R10104, EC 1.2.1.84). Catalysed by alcohol-forming fatty acyl-CoA reductase: OCQ_43320.

This pathway is Cutin, suberine and wax biosynthesis - Mycobacterium paraintracellulare.
KEGG pathway mir00073
Class: Metabolism > Lipid metabolism
